# Glutathione metabolism - Pectobacterium atrosepticum JG10-08
KEGG pathway patr00480
Organism: Pectobacterium atrosepticum JG10-08 (Prokaryotes > Bacteria > Enterobacteria > Pectobacterium)
Projected from a reference pathway through KEGG orthologs, so not all of it need apply to this organism.
Class: Metabolism > Metabolism of other amino acids

Reactions
  5-Oxoproline => L-Glutamate. ATP + 5-Oxoproline + 2 H2O <=> ADP + Orthophosphate + L-Glutamate (R00251, EC 3.5.2.9). Catalysed by 5-oxoprolinase (ATP-hydrolysing) subunit A: EV46_06840, EV46_22330; 5-oxoprolinase (ATP-hydrolysing) subunit B: EV46_06830, EV46_22340; 5-oxoprolinase (ATP-hydrolysing) subunit C: EV46_06835.
  Glutathione => Cys-Gly + L-Glutamate. Glutathione + H2O <=> Cys-Gly + L-Glutamate (R00494, EC 3.4.19.13). Catalysed by gamma-glutamyltranspeptidase / glutathione hydrolase: EV46_21800.
  Glutathione + L-Amino acid => (5-L-Glutamyl)-L-amino acid + Cys-Gly. Glutathione + L-Amino acid <=> Cys-Gly + (5-L-Glutamyl)-L-amino acid (R01262, EC 2.3.2.2). Catalysed by gamma-glutamyltranspeptidase / glutathione hydrolase: EV46_21800.
  R-S-Glutathione => R-S-Cysteinylglycine + L-Glutamate. R-S-Glutathione + H2O <=> R-S-Cysteinylglycine + L-Glutamate (R03916, EC 2.3.2.2). Catalysed by gamma-glutamyltranspeptidase / glutathione hydrolase: EV46_21800.
  Glutathione <=> Cys-Gly + 5-Oxoproline (R11861, EC 4.3.2.7). Catalysed by glutathione-specific gamma-glutamylcyclotransferase: EV46_09735.

Modules complete in this genome
  Glutathione biosynthesis, glutamate => glutathione (M00118)
